Galactose metabolism in Syntrophotalea acetylenica

Class: Carbohydrate metabolism. Proteins placed by automatic annotation (unreviewed entries).

Member: UDP-glucose 4-epimerase (EC 5.1.3.2). Genes: A7E75_12085 (A0A1L3GIC9)
  UDP-alpha-D-glucose = UDP-alpha-D-galactose [RHEA:22168]
